L-tryptophan biosynthesis in Mangrovivirga cuniculi

Class: Amino-acid biosynthesis. Proteins placed by automatic annotation (unreviewed entries).

Sub-pathway: L-tryptophan from chorismate
Step 2 of 5: anthranilate phosphoribosyltransferase (EC 2.4.2.18). Genes: trpD (DCC35_15325, A0A4D7JK83)
  N-(5-phospho-beta-D-ribosyl)anthranilate + diphosphate = 5-phospho-alpha-D-ribose 1-diphosphate + anthranilate [RHEA:11768]
Step 3 of 5: phosphoribosylanthranilate isomerase (EC 5.3.1.24). Genes: trpF (DCC35_15315, A0A4D7JJ53)
  N-(5-phospho-beta-D-ribosyl)anthranilate = 1-(2-carboxyphenylamino)-1-deoxy-D-ribulose 5-phosphate [RHEA:21540]
Step 4 of 5: indole-3-glycerol-phosphate synthase (EC 4.1.1.48). Genes: trpC (DCC35_15320, A0A4D7JR62)
  1-(2-carboxyphenylamino)-1-deoxy-D-ribulose 5-phosphate + H(+) = (1S,2R)-1-C-(indol-3-yl)glycerol 3-phosphate + CO2 + H2O [RHEA:23476]
Step 5 of 5: tryptophan synthase (EC 4.2.1.20). Genes: trpA (DCC35_15305, A0A4D7JN99), trpB (DCC35_15310, A0A4D7K9J9)
  (1S,2R)-1-C-(indol-3-yl)glycerol 3-phosphate + L-serine = D-glyceraldehyde 3-phosphate + L-tryptophan + H2O [RHEA:10532]
